One subsystem of 2153354.10 (emmamglass/ProbioticsAndWomensHealth), a genome-scale metabolic model of Klebsiella huaxiensis: 3 reactions and 22 genes.
The model file names no subsystems; reactions are grouped by the subsystem or pathway that their identifiers have in BiGG, VMH, KEGG or MetaCyc, so a group may be only a fragment of its pathway.
Identifiers like klw:DA718_10390 are KEGG genes, often of other species, which seem to stand in for this genome's matching genes.

1. rxn07573, EC 1.1.1.-
   3-Oxostearoyl-CoA + NADPH + H+ ⇌ 3-Hydroxystearoyl-CoA + NADP  (cytosol)
   Genes: klw:DA718_10390 or eoh:ECO103_5003 or klw:DA718_25255 or klw:DA718_01770 or sof:NCTC11214_00598 or serm:CLM71_18900 or klw:DA718_06105 or sgn:SGRA_2894 or klw:DA718_09610 or pom:MED152_05660 or lyb:C3943_21880 or gym:GYMC10_3804 or kom:HR38_15825 or talb:FTW19_20795 or pib:BBD41_15300 or klw:DA718_14710 or mcb:Mycch_4057 or ast:Asulf_00050 or tgl:HFZ77_03200

2. rxn07725, EC 4.2.1.-
   (6Z,9Z,12Z,15Z,18Z,21Z)-3-Hydroxytetracosahexa-6,9,12,15,18,21- enoyl-CoA ⇌ (2E,6Z,9Z,12Z,15Z,18Z,21Z)-Tetracosahepta-2,6,9,12,15,18,21-enoyl- CoA + H2O  (cytosol)
   Genes: klw:DA718_08135 or klw:DA718_27995 or kpr:KPR_0289

3. rxn07741, EC 4.2.1.-
   (6Z,9Z,12Z,15Z,18Z)-3-Hydroxytetracosapenta-6,9,12,15,18-enoyl-CoA ⇌ (2E,6Z,9Z,12Z,15Z,18Z)-Tetracosahexa-2,6,9,12,15,18-enoyl-CoA + H2O  (cytosol)
   Genes: klw:DA718_08135 or klw:DA718_27995 or kpr:KPR_0289

Genes: klw:DA718_10390, eoh:ECO103_5003, klw:DA718_25255, klw:DA718_01770, sof:NCTC11214_00598, serm:CLM71_18900, klw:DA718_06105, sgn:SGRA_2894, klw:DA718_09610, pom:MED152_05660, lyb:C3943_21880, gym:GYMC10_3804, kom:HR38_15825, talb:FTW19_20795, pib:BBD41_15300, klw:DA718_14710, mcb:Mycch_4057, ast:Asulf_00050, tgl:HFZ77_03200, klw:DA718_08135, klw:DA718_27995, kpr:KPR_0289

Subsystem: Biosynthesis of unsaturated fatty acids